Organism: Micavibrio aeruginosavorus ARL-13. Proteins placed by automatic annotation (unreviewed entries).

Member: anhydro-N-acetylmuramic acid kinase (EC 2.7.1.170). Genes: anmK (MICA_2064, G2KQ04)
  1,6-anhydro-N-acetyl-beta-muramate + ATP + H2O = N-acetyl-D-muramate 6-phosphate + ADP + H(+) [RHEA:24952]

Pathway: peptidoglycan recycling (cell wall biogenesis) in Micavibrio aeruginosavorus ARL-13.
